Organism: Hirschia baltica ATCC 49814. Proteins placed by automatic annotation (unreviewed entries).

Sub-pathway: CoA from (R)-pantothenate
Step 1 of 5: pantothenate kinase (EC 2.7.1.33). Genes: coaX (Hbal_1725, C6XJW8)
  (R)-pantothenate + ATP = (R)-4'-phosphopantothenate + ADP + H(+) [RHEA:16373]
Step 3 of 5: phosphopantothenoylcysteine decarboxylase (EC 4.1.1.36); phosphopantothenate--cysteine ligase (CTP) (EC 6.3.2.5). Genes: coaBC (Hbal_3045, C6XRV3)
  N-[(R)-4-phosphopantothenoyl]-L-cysteine + H(+) = (R)-4'-phosphopantetheine + CO2 [RHEA:16793]
  (R)-4'-phosphopantothenate + L-cysteine + CTP = N-[(R)-4-phosphopantothenoyl]-L-cysteine + CMP + diphosphate + H(+) [RHEA:19397]
Step 4 of 5: pantetheine-phosphate adenylyltransferase (EC 2.7.7.3). Genes: coaD (Hbal_1420, C6XJ16)
  (R)-4'-phosphopantetheine + ATP + H(+) = 3'-dephospho-CoA + diphosphate [RHEA:19801]
Step 5 of 5: dephospho-CoA kinase (EC 2.7.1.24). Genes: coaE (Hbal_3145, C6XIK5)
  3'-dephospho-CoA + ATP = ADP + CoA + H(+) [RHEA:18245]

Pathway: coenzyme A biosynthesis (cofactor biosynthesis) in Hirschia baltica ATCC 49814.
